L-proline biosynthesis in Halioglobus maricola

Class: Amino-acid biosynthesis. Proteins placed by automatic annotation (unreviewed entries).

Sub-pathway: L-glutamate 5-semialdehyde from L-glutamate
Step 1 of 2: glutamate 5-kinase (EC 2.7.2.11). Genes: proB (EY643_16395, A0A5P9NNT6)
  L-glutamate + ATP = L-glutamyl 5-phosphate + ADP [RHEA:14877]
Step 2 of 2: glutamate-5-semialdehyde dehydrogenase (EC 1.2.1.41). Genes: proA (EY643_15450, A0A5P9NN94)
  L-glutamate 5-semialdehyde + phosphate + NADP(+) = L-glutamyl 5-phosphate + NADPH + H(+) [RHEA:19541]

Sub-pathway: L-proline from L-glutamate 5-semialdehyde
Step 1 of 1: pyrroline-5-carboxylate reductase (EC 1.5.1.2). Genes: proC (EY643_19085, A0A5P9NP96)
  L-proline + NAD(+) = (S)-1-pyrroline-5-carboxylate + NADH + 2 H(+) [RHEA:14105]
  L-proline + NADP(+) = (S)-1-pyrroline-5-carboxylate + NADPH + 2 H(+) [RHEA:14109]
